Endocytosis - Polyergus mexicanus
KEGG pathway pmec04144
Organism: Polyergus mexicanus (Eukaryotes > Animals > Insects > Hymenoptera)
Derived from the reference map by orthology, which does not show that the pathway is active here.
Class: Cellular Processes > Transport and catabolism

Endocytosis is a mechanism for cells to remove ligands, nutrients, and plasma membrane (PM) proteins, and lipids from the cell surface, bringing them into the cell interior. Transmembrane proteins entering through clathrin-dependent endocytosis (CDE) have sequences in their cytoplasmic domains that bind to the APs (adaptor-related protein complexes) and enable their rapid removal from the PM. In addition to APs and clathrin, there are numerous accessory proteins including dynamin. Depending on the various proteins that enter the endosome membrane, these cargoes are sorted to distinct destinations. Some cargoes, such as nutrient receptors, are recycled back to the PM. Ubiquitylated membrane proteins, such as activated growth-factor receptors, are sorted into intraluminal vesicles and eventually end up in the lysosome lumen via multivesicular endosomes (MVEs). There are distinct mechanisms of clathrin-independent endocytosis (CIE) depending upon the cargo and the cell type.

Interactions and regulation (reference wiring, genes placed by orthology)
  Babo phosphorylates Smox.
  The complex of Endoa/Endob + Cbl binds Egfr/138931910 [FGFR2].
  The complex of Lqf + Eps-15 binds Egfr/138931910 [FGFR2].
  Cbl group (Cbl, Elgi, Smurf, Su(dx), 138933945 [TRAF6]) ubiquitinates Egfr/138931910 [FGFR2].
  Src64b phosphorylates 138931815 [CAV3].
  Vps45 binds Rbsn-5.
  Rbsn-5 binds Past1.
  Past1 binds Rip11.
  Rip11 binds Rab11.
  Vps60 binds Vps4.
  Vps4 binds Vta1.
  Chmp1 binds the complex of Vps4 + Vta1 and Vps2.
  Hrs binds Stam.
  Mvb12 binds Alix.
  Shrb binds Alix.

Genes
  Arf51f (138938613): (RefSeq) ADP-ribosylation factor 6 [K07941]
  Pip5k59b (138940319): (RefSeq) phosphatidylinositol 4-phosphate 5-kinase type-1 alpha isoform X1 [K00889; EC 2.7.1.68]
  Pld (138936220): (RefSeq) phospholipase D1 isoform X1 [K01115; EC 3.1.4.4]
  Shi (138944344): (RefSeq) dynamin isoform X1 [K01528; EC 3.6.5.5]
  Chc (138935723): (RefSeq) clathrin heavy chain [K04646]
  Ap-2alpha (138934679): (RefSeq) AP-2 complex subunit alpha [K11824]
  Ap-2mu (138934171): (RefSeq) AP-2 complex subunit mu [K11826]
  Ap-2sigma (138932453): (RefSeq) AP-2 complex subunit sigma [K11827]
  Babo (138941460): (RefSeq) TGF-beta receptor type-1 isoform X1 [K04674; EC 2.7.11.30]
  Sara (138939228): (RefSeq) zinc finger FYVE domain-containing protein 16 isoform X1 [K04679]
  Smox (138939102): (RefSeq) mothers against decapentaplegic homolog 3 [K23605]
  Egfr (138941458): (RefSeq) epidermal growth factor receptor isoform X1 [K04361; EC 2.7.10.1]
  138931910: fibroblast growth factor receptor homolog 1 isoform X1 [K05093; EC 2.7.10.1]
  Cbl (138943340): (RefSeq) E3 ubiquitin-protein ligase CBL isoform X1 [K04707; EC 2.3.2.27]
  Endoa (138936753): (RefSeq) endophilin-A isoform X1 [K11247]
  Endob (138939327): (RefSeq) endophilin-B1 isoform X1 [K11248]
  Amph (138940033): (RefSeq) myc box-dependent-interacting protein 1 isoform X1 [K12562]
  Lqf (138939753): (RefSeq) epsin-2 isoform X1 [K12471]
  Eps-15 (138939177): (RefSeq) epidermal growth factor receptor substrate 15-like 1 isoform X1 [K12472]
  138933945: TNF receptor-associated factor 6-like isoform X1 [K03175; EC 2.3.2.27]
  Elgi (138932950): (RefSeq) E3 ubiquitin-protein ligase NRDP1 isoform X1 [K11981; EC 2.3.2.27]
  Smurf (138935380): (RefSeq) E3 ubiquitin-protein ligase SMURF2 isoform X1 [K04678; EC 2.3.2.26]
  Su(dx) (138935377): (RefSeq) E3 ubiquitin-protein ligase Su(dx) [K05633; EC 2.3.2.26]
  138944671: low density lipoprotein receptor adapter protein 1 isoform X1 [K12474]
  Dab (138941130): (RefSeq) protein disabled [K12475]
  Gprk1 (138943902): (RefSeq) G protein-coupled receptor kinase 1 isoform X1 [K00910; EC 2.7.11.15]
  Gprk2 (138934730): (RefSeq) G protein-coupled receptor kinase 2 [K08291; EC 2.7.11.16]
  Krz (138931632): (RefSeq) beta-arrestin-1 isoform X1 [K04439]
  138934803: phosrestin-2 [K04439]
  138937063: actin nucleation-promoting factor WASL [K23612]
  Arp2 (138943993): (RefSeq) actin-related protein 2 isoform X1 [K17260]
  Arp3 (138934644): (RefSeq) actin-related protein 3 [K18584]
  Arpc1 (138940050): (RefSeq) actin-related protein 2/3 complex subunit 1A-A [K05757]
  Arpc2 (138931717): (RefSeq) probable actin-related protein 2/3 complex subunit 2 [K05758]
  Arpc3a (138932507): (RefSeq) actin-related protein 2/3 complex subunit 3 [K05756]
  Arpc4 (138938508): (RefSeq) actin-related protein 2/3 complex subunit 4 [K05755]
  Arpc5 (138943989): (RefSeq) actin-related protein 2/3 complex subunit 5-B [K05754]
  Hsc70-4 (138936659): (RefSeq) heat shock protein cognate 4 [K03283]
  138940040: heat shock 70 kDa protein cognate 4 [K03283]
  138941844: heat shock 70 kDa protein cognate 4-like isoform X1 [K03283]
  Swip (138937137): (RefSeq) WASH complex subunit 4 [K18465]
  Strump (138933112): (RefSeq) WASH complex subunit 5 [K18464]
  Nclb (138936724): (RefSeq) no child left behind isoform X1 [K18462]
  138937391: WASH complex subunit 1 [K18461]
  Ccdc53 (138940742): (RefSeq) LOW QUALITY PROTEIN: WASH complex subunit 3 [K18463]
  Cpa (138935604): (RefSeq) F-actin-capping protein subunit alpha [K10364]
  Cpb (138937330): (RefSeq) F-actin-capping protein subunit beta [K10365]
  Vps29 (138940720): (RefSeq) vacuolar protein sorting-associated protein 29 [K18467]
  Vps26 (138933401): (RefSeq) vacuolar protein sorting-associated protein 26B-like [K18466]
  138937485: vacuolar protein sorting-associated protein 35-like isoform X1 [K18468]
  Snx3 (138931991): (RefSeq) sorting nexin-12 [K17918]
  138943554: STAM-binding protein-like A [K11866; EC 3.4.19.12]
  Rab7 (138940886): (RefSeq) ras-related protein rab7 [K07897; EC 3.6.5.2]
  Hrs (138939427): (RefSeq) hepatocyte growth factor-regulated tyrosine kinase substrate isoform X1 [K12182]
  Stam (138937741): (RefSeq) signal transducing adapter molecule 1 isoform X1 [K04705]
  Tsg101 (138933691): (RefSeq) tumor susceptibility gene 101 protein [K12183]
  Mvb12 (138937142): (RefSeq) multivesicular body subunit 12B [K12186]
  Vps28 (138932549): (RefSeq) vacuolar protein sorting-associated protein 28 homolog isoform X1 [K12184]
  Vsp37a (138934360): (RefSeq) vacuolar protein sorting-associated protein 37A [K12185]
  Vps37b (138934628): (RefSeq) vacuolar protein sorting-associated protein 37B [K12185]
  Lsn (138932710): (RefSeq) vacuolar-sorting protein SNF8 [K12188]
  Vps36 (138942971): (RefSeq) vacuolar protein-sorting-associated protein 36 isoform X1 [K12190]
  Vps25 (138941042): (RefSeq) vacuolar protein-sorting-associated protein 25 [K12189]
  Vps20 (138943288): (RefSeq) charged multivesicular body protein 6 [K12195]
  Shrb (138935981): (RefSeq) charged multivesicular body protein 4 [K12194]
  Vps24 (138943538): (RefSeq) charged multivesicular body protein 3 [K12193]
  Vps2 (138942274): (RefSeq) charged multivesicular body protein 2a [K12191]
  Vps4 (138939169): (RefSeq) vacuolar protein sorting-associated protein 4 [K12196]
  Vta1 (138932540): (RefSeq) vacuolar protein sorting-associated protein VTA1 homolog [K12199]
  Chmp1 (138945245): (RefSeq) chromatin modifying protein 1 [K12197]
  Vps60 (138934672): (RefSeq) charged multivesicular body protein 5 [K12198]
  Ist1 (138936931): (RefSeq) IST1 homolog isoform X1 [K19476]
  Alix (138940186): (RefSeq) programmed cell death 6-interacting protein [K12200]
  138932869: maspardin [K19367]
  Lerp (138936517): (RefSeq) cation-independent mannose-6-phosphate receptor isoform X1 [K06564]
  Snx1 (138936346): (RefSeq) sorting nexin-2 [K17917]
  Snx6 (138940124): (RefSeq) sorting nexin-6 isoform X1 [K17920]
  Src64b (138938422): (RefSeq) tyrosine-protein kinase Src64B isoform X1 [K05704; EC 2.7.10.2]
  Rho1 (138940393): (RefSeq) ras-like GTP-binding protein Rho1 isoform X1 [K04513]
  138931815: caveolin-3 isoform X1 [K12959]
  Rab5 (138943812): (RefSeq) ras-related protein Rab-5C [K07888]
  Rbpn-5 (138934198): (RefSeq) rab GTPase-binding effector protein 1 isoform X1 [K12480]
  Rbsn-5 (138933419): (RefSeq) rabenosyn-5 [K12481]
  138935456: protein RUFY3 isoform X1 [K12482]
  Past1 (138940683): (RefSeq) EH domain-containing protein 3 [K12483]
  Vps45 (138942219): (RefSeq) vacuolar protein sorting-associated protein 45 [K12479]
  138938566: sorting nexin-4 [K17919]
  Rab10 (138944383): (RefSeq) ras-related protein Rab-10 [K07903]
  Rab8 (138940427): (RefSeq) ras-related protein Rab-8A [K07901]
  Rab35 (138936304): (RefSeq) ras-related protein Rab-35 [K07876]
  Rab11 (138935444): (RefSeq) ras-related protein Rab-11A [K07904]
  Rip11 (138932692): (RefSeq) rab11 family-interacting protein 2 [K12484]
  Khc (138945266): (RefSeq) kinesin heavy chain isoform X1 [K10396; EC 5.6.1.3]
  Nuf (138941353): (RefSeq) rab11 family-interacting protein 4 isoform X1 [K12485]
  138932167: partitioning defective 3 homolog [K04237]
  Par-6 (138938562): (RefSeq) partitioning defective 6 homolog gamma [K06093]
  Apkc (138939428): (RefSeq) atypical protein kinase C isoform X1 [K06069; EC 2.7.11.13]
  138937288: cdc42 homolog isoform X1 [K04393]
  138940691: cdc42 homolog [K04393]
  138933019: stromal membrane-associated protein 1 [K12486]
  Git (138940976): (RefSeq) ARF GTPase-activating protein GIT1 [K12487]
  Asap (138938437): (RefSeq) arfGAP with SH3 domain, ANK repeat and PH domain-containing protein isoform X1 [K12488]
  Cenb1a (138932516): (RefSeq) arf-GAP with coiled-coil, ANK repeat and PH domain-containing protein 2 [K12489]
  Ceng1a (138933362): (RefSeq) centaurin-gamma-1A isoform X1 [K12491]
  Arfgap1 (138945173): (RefSeq) ADP-ribosylation factor GTPase-activating protein 1 isoform X1 [K12492]
  Arfgap3 (138934446): (RefSeq) ADP-ribosylation factor GTPase-activating protein 2 isoform X1 [K12493]
  Efa6 (138943523): (RefSeq) PH and SEC7 domain-containing protein isoform X1 [K12494]
  Siz (138944727): (RefSeq) IQ motif and SEC7 domain-containing protein 1 isoform X1 [K12495]
  Step (138937368): (RefSeq) cytohesin-1 isoform X1 [K18441]
  Sec71 (138945112): (RefSeq) brefeldin A-inhibited guanine nucleotide-exchange protein 1 isoform X1 [K18442]
  Garz (138941410): (RefSeq) Golgi-specific brefeldin A-resistance guanine nucleotide exchange factor 1 [K18443]
  Arf79f (138938655): (RefSeq) ADP-ribosylation factor 1 [K07937]
  Arf102f (138935860): (RefSeq) ADP ribosylation factor 4 [K07939]
